Molybdopterin biosynthesis in Sedimentitalea arenosa

Class: Cofactor biosynthesis. Proteins placed by automatic annotation (unreviewed entries).

Member: molybdopterin synthase (EC 2.8.1.12). Genes: JF290_06865 (A0A8J7LRU0)
  2 [molybdopterin-synthase sulfur-carrier protein]-C-terminal-Gly-aminoethanethioate + cyclic pyranopterin phosphate + H2O = molybdopterin + 2 [molybdopterin-synthase sulfur-carrier protein]-C-terminal Gly-Gly + 2 H(+) [RHEA:26333]
Member: molybdopterin molybdotransferase (EC 2.10.1.1). Genes: JF290_02015 (A0A8J7LUX1), JF290_07025 (A0A8J7LZM2)
  adenylyl-molybdopterin + molybdate = Mo-molybdopterin + AMP + H(+) [RHEA:35047]
Member: GTP 3',8-cyclase (EC 4.1.99.22). Genes: moaA (JF290_17040, A0A8J7JJ76)
  GTP + AH2 + S-adenosyl-L-methionine = (8S)-3',8-cyclo-7,8-dihydroguanosine 5'-triphosphate + 5'-deoxyadenosine + L-methionine + A + H(+) [RHEA:49576]
Member: cyclic pyranopterin monophosphate synthase (EC 4.6.1.17). Genes: moaC (JF290_02020, A0A8J7ILQ5)
  (8S)-3',8-cyclo-7,8-dihydroguanosine 5'-triphosphate = cyclic pyranopterin phosphate + diphosphate [RHEA:49580]
Other members. Genes: moaB (JF290_06930, A0A8J7J6N7), JF290_17465 (A0A8J7JFD7)
